Protein homeostasis > ubiquitin-proteasome system > membrane-associated protein degradation > ER-associated protein degradation (ERAD)
Brassica napus, MapMan bin assignment (PLAZA 5.0)

Identifier: 19.2.4.2
Parent bin: Protein homeostasis > ubiquitin-proteasome system > membrane-associated protein degradation
Child terms with annotated genes: Protein homeostasis > ubiquitin-proteasome system > membrane-associated protein degradation > ER-associated protein degradation (ERAD) > HRD1 E3 ubiquitin ligase complex (33); Protein homeostasis > ubiquitin-proteasome system > membrane-associated protein degradation > ER-associated protein degradation (ERAD) > substrate extraction (11); Protein homeostasis > ubiquitin-proteasome system > membrane-associated protein degradation > ER-associated protein degradation (ERAD) > substrate processing (11); Protein homeostasis > ubiquitin-proteasome system > membrane-associated protein degradation > ER-associated protein degradation (ERAD) > delivery to proteasome (25)

Protein homeostasis > ubiquitin-proteasome system > membrane-associated protein degradation > ER-associated protein degradation (ERAD) > HRD1 E3 ubiquitin ligase complex (33):
- A01p08140
- A01p19930
- A01p19950
- A01p38010
- A02p07210
- A02p12990
- A02p31280
- A03p59350
- A04p04560
- A05p11950
- A06p14270
- A07p22460
- A08p19470
- A09p48300
- A10p16500
- C01p09110
- C01p25030
- C01p48220
- C02p12590
- C02p21110
- C02p31190
- C02p31200
- C02p48650
- C03p21960
- C03p88970
- C04p15500
- C04p37000
- C05p16530
- C06p22660
- C07p31040
- C07p57380
- C08p30600
- C09p51580

Protein homeostasis > ubiquitin-proteasome system > membrane-associated protein degradation > ER-associated protein degradation (ERAD) > substrate extraction (11):
- A01p13140
- C07p36360
- C01p15830
- C09p33080
- C07p56870
- A01p08720
- C03p83730
- A06p41300
- A09p26070
- C01p10260
- A08p15470

Protein homeostasis > ubiquitin-proteasome system > membrane-associated protein degradation > ER-associated protein degradation (ERAD) > substrate processing (11):
A02p03010, A03p40880, A05p30690, A06p38260, A10p23490, C02p07680, C03p49850, C05p46570, C07p17280, C07p39970, C09p61720

Protein homeostasis > ubiquitin-proteasome system > membrane-associated protein degradation > ER-associated protein degradation (ERAD) > delivery to proteasome (25):
- A09p60980
- A06p34140
- A06p12130
- A03p38110
- A07p03930
- C07p06270
- C05p14370
- A04p11430
- C04p45120
- A03p33000
- C03p46240
- C06p18140
- C03p40140
- C06p29750
- A01p40280
- A05p36340
- A07p27020
- C01p51800
- A07p19720
- C03p58050
- A01p03270
- C01p03620
- C09p13260
- A09p11210
- C08p44590
